L-methionine biosynthesis via de novo pathway in Methanoculleus sediminis

Class: Amino-acid biosynthesis. Proteins placed by automatic annotation (unreviewed entries).

Sub-pathway: L-homoserine from L-aspartate
Step 1 of 3: aspartate kinase (EC 2.7.2.4). Genes: SZ63_00130 (A0A0H1R1A8)
  L-aspartate + ATP = 4-phospho-L-aspartate + ADP [RHEA:23776]

Not placed at a step:
Other members. Genes: SZ63_11050 (A0A0H1QX89), SZ63_11170 (A0A0H1QXN8)
